Organism: Trifolium pratense
Source: MapMan bin assignment (PLAZA 5.0)

Ion-chelate reductase (8):
TPR.G37563, TPR.G17525, TPR.G18324, TPR.G27009, TPR.G17487, TPR.G30597, TPR.G26983, TPR.G27002

MapMan bin: Nutrient uptake > metal homeostasis > reduction-based strategy uptake
Identifier: 25.4.1
Parent bin: Nutrient uptake > metal homeostasis
Child terms with annotated genes: Nutrient uptake > metal homeostasis > reduction-based strategy uptake > metal ion-chelate reductase (FRO) (8)
